Pathway: Cobalamin transport and metabolism - Endozoicomonas euniceicola
KEGG pathway eei04980
Organism: Endozoicomonas euniceicola (Prokaryotes > Bacteria > other Gammaproteobacteria > Endozoicomonas)
Genes are placed on KEGG's reference pathway by orthology. The organism may not use every step.
Class: Organismal Systems > Digestive system

## Interactions and regulation (reference wiring, genes placed by orthology)
* Key: -> activation, -| inhibition, => induced expression, =| repressed expression, --- binding, -+- dissociation, ..> indirect effect, -/- lost interaction, ... state change.
* NX720_17190 [MMAB] -> Cob(II)alamin (binding/association)

## Genes
* NX720_17190: cob(I)yrinic acid a,c-diamide adenosyltransferase [K00798; EC 2.5.1.17]
* metH (NX720_23250): methionine synthase [K00548; EC 2.1.1.13]
